Lipoprotein biosynthesis (signal peptide cleavage) in Dysgonomonas hofstadii

Class: Protein modification. Proteins placed by automatic annotation (unreviewed entries).

Other members. Genes: lspA (GGR21_001799, A0A840CQL8)
